One subsystem of EMBL GEMs Mycobacterium alsense DSM 45230, a genome-scale metabolic model of Mycobacterium alsense DSM 45230: 3 reactions and 4 genes.
The model file names no subsystems; reactions are grouped by the subsystem or pathway that their identifiers have in BiGG, VMH, KEGG or MetaCyc, so a group may be only a fragment of its pathway.

1. Glutamate Decarboxylase, EC 4.1.1.15
   L-Glutamate + H+ → 4-Aminobutanoate + CO2  (cytosol)
   Genes: WP_083137303.1

2. Glutamate dehydrogenase  NAD, EC 1.4.1.4
   L-Glutamate + H2O + NAD+ → 2-Oxoglutarate + H+ + NADH + Ammonium  (cytosol)
   Genes: WP_083137151.1

3. Glutamate synthase (NADPH), EC 1.4.1.13
   2-Oxoglutarate + L-Glutamine + H+ + NADPH → 2 L-Glutamate + NADP+  (cytosol)
   Genes: WP_083140957.1 and WP_083140958.1

Subsystem: Glutamate metabolism